Molybdopterin biosynthesis in Cohaesibacter marisflavi

Class: Cofactor biosynthesis. Proteins placed by automatic annotation (unreviewed entries).

Member: molybdopterin synthase (EC 2.8.1.12). Genes: SAMN04488056_106193 (A0A1I5HF65), SAMN04488056_11813 (A0A1I5LU92)
  2 [molybdopterin-synthase sulfur-carrier protein]-C-terminal-Gly-aminoethanethioate + cyclic pyranopterin phosphate + H2O = molybdopterin + 2 [molybdopterin-synthase sulfur-carrier protein]-C-terminal Gly-Gly + 2 H(+) [RHEA:26333]
Member: molybdopterin adenylyltransferase (EC 2.7.7.75). Genes: SAMN04488056_11816 (A0A1I5LVL4), SAMN04488056_12035 (A0A1I5MBQ3)
  molybdopterin + ATP + H(+) = adenylyl-molybdopterin + diphosphate [RHEA:31331]
Member: molybdopterin molybdotransferase (EC 2.10.1.1). Genes: SAMN04488056_10459 (A0A1I5FIP0), SAMN04488056_11815 (A0A1I5LU19), SAMN04488056_12032 (A0A1I5MAX1)
  adenylyl-molybdopterin + molybdate = Mo-molybdopterin + AMP + H(+) [RHEA:35047]
Member: GTP 3',8-cyclase (EC 4.1.99.22). Genes: moaA (SAMN04488056_10140, A0A1I4ZD96), moaA (SAMN04488056_101627, A0A1I5AV98), moaA (SAMN04488056_11817, A0A1I5LVP3), moaA (SAMN04488056_12034, A0A1I5MB42)
  GTP + AH2 + S-adenosyl-L-methionine = (8S)-3',8-cyclo-7,8-dihydroguanosine 5'-triphosphate + 5'-deoxyadenosine + L-methionine + A + H(+) [RHEA:49576]
Member: cyclic pyranopterin monophosphate synthase (EC 4.6.1.17). Genes: moaC (SAMN04488056_10458, A0A1I5FIP4)
  (8S)-3',8-cyclo-7,8-dihydroguanosine 5'-triphosphate = cyclic pyranopterin phosphate + diphosphate [RHEA:49580]
Other members. Genes: SAMN04488056_103132 (A0A1I5ECR2)
